Organism: Eucalyptus grandis
Source: MapMan bin assignment (PLAZA 5.0)

Genes assigned to this bin (1):
- LOC104454078 (7-methylguanosine phosphate-specific 5'-nucleotidase A)

MapMan bin: Nucleotide metabolism > pyrimidines > catabolism > 5'-nucleotidase
Identifier: 6.2.4.1
Parent bin: Nucleotide metabolism > pyrimidines > catabolism
